HINT1 pathway
Canis familiaris pathway, WikiPathways WP5523
This pathway was inferred from Homo sapiens pathway WP5523.gpml (WP5523_r141965) with a 100.0% conversion rate.
Classified as: Charcot-Marie-Tooth disease; disease pathway

HINT1 is a protein that can be mutated in charcot marie tooth disease.

How the pathway is wired (the order is not curated; it follows the arrows of the diagram):
1. AP1 complex:NFATC2:FOS:JUN complex is converted to AP1 complex:NFATC2:FOS:JUN complex (inhibited by SH3RF1:MAPK9 complex; PMID 17510397)
2. HINT1 stimulates CCNH:CDK7:TFIIH complex:MNAT1:GTF2H5:GTF2H3:GTF2H2 (LOC478089):GTF2H4:GTF2H1:ERCC3:ERCC2 complex (PMID 28007994)
3. HINT1 inhibits NFKB1 (PMID 19089909)
4. HINT1 inhibits USF2 (PMID 19089909)
5. HINT1 modifies SH3RF1:MAPK9 complex (PMID 17510397)
6. HINT1 is converted to 5'-AMP:HINT1 complex (bound by 3'-lysyl-AMP; PMID 28007994, 21316334)
7. HINT1 inhibits MITF (PMID 22329685, 17510397)
8. HINT1 binds RUVBL1 (PMID 16014379)
9. HINT1 binds RUVBL2 (PMID 16014379)
10. HINT1 modifies RUVBL2:RUVBL1 complex (PMID 16014379)
11. USF2 stimulates NFKB1 (PMID 19089909)
12. 5'-AMP:HINT1 complex stimulates [tRNA Aminoacylation] (PMID 28007994)
13. RUVBL2:RUVBL1 complex inhibits TCF4:CTNNB1 complex (PMID 19089909)
14. ATP is converted to 3'-lysyl-AMP (catalysed by KARS1; PMID 21316334)
15. Lysine is converted to 3'-lysyl-AMP (catalysed by KARS1; PMID 21316334)
16. Guanosine 5'-monophosphorothioate leads to Guanosine 5'-monophosphorothioate (catalysed by HINT1; PMID 20940308, 28007994)
17. Guanosine 5'-monophosphorothioate stimulates [ATP-sensitive potassium channels pathway] (PMID 28007994)

Members (24): CCNH, TCF4, NFKB1, CTNNB1, CDK7, NFATC2, FOS, KARS1, USF2, MITF, HINT1, JUN, SH3RF1, MAPK9, RUVBL2, RUVBL1, MNAT1, GTF2H5, GTF2H3, LOC478089, GTF2H4, GTF2H1, ERCC3, ERCC2

Compounds: Guanosine 5'-monophosphorothioate (PubChem-compound 135405922), 5'-AMP (CHEBI:16027), 3'-lysyl-AMP (CHEBI:131569), ATP (CHEBI:30616), Lysine (CHEBI:25094)

Linked pathways: tRNA Aminoacylation; ATP-sensitive potassium channels pathway
Notes on components:
- CCNH: "Cyclin H" originally
References:
- Martin J et al. (2011) Hit proteins, mitochondria and cancer. Biochim Biophys Acta. PMID 21316334
- Wang L et al. (2007) Hint1 inhibits growth and activator protein-1 activity in human colon cancer cells. Cancer Res. PMID 17510397
- Wang J et al. (2012) Side chain independent recognition of aminoacyl adenylates by the Hint1 transcription suppressor. J Phys Chem B. PMID 22329685
- Wang L et al. (2009) HINT1 inhibits beta-catenin/TCF4, USF2 and NFkappaB activity in human hepatoma cells. Int J Cancer. PMID 19089909
- Peeters K et al. (2017) Axonal neuropathy with neuromyotonia: there is a HINT. Brain. PMID 28007994
- Weiske J et al. (2005) The histidine triad protein Hint1 interacts with Pontin and Reptin and inhibits TCF-beta-catenin-mediated transcription. J Cell Sci. PMID 16014379
- Ozga M et al. (2010) Histidine triad nucleotide-binding protein 1 (HINT-1) phosphoramidase transforms nucleoside 5'-O-phosphorothioates to nucleoside 5'-O-phosphates. J Biol Chem. PMID 20940308